Organism: Modestobacter italicus. Proteins placed by automatic annotation (unreviewed entries).

Member: aconitate hydratase (EC 4.2.1.3). Genes: acnA (MODMU_3591, I4F038)
  citrate = D-threo-isocitrate [RHEA:10336]
Member: 3-isopropylmalate dehydratase (EC 4.2.1.33). Genes: leuC (MODMU_4463, I4F2I4)
  (2R,3S)-3-isopropylmalate = (2S)-2-isopropylmalate [RHEA:32287]

Pathway: propanoate degradation (organic acid metabolism) in Modestobacter italicus.
